One subsystem of Path2Models BMID000000141346, a genome-scale metabolic model of Oryza sativa subsp. japonica: 21 reactions and 78 genes.
The model assigns no subsystems; reactions are grouped by the KEGG pathway of their KEGG reaction, so a group may be only a fragment of its pathway. Arrows are two-way because the pipeline did not curate directions.

1. Succinate:CoA ligase (ADP-forming), EC 6.2.1.4, 6.2.1.5
   ADP + phosphate + succinyl-CoA(5-) <=> CoA + succinate(2-) + ATP  (intracellular)
   Genes: LOC4330016 or LOC4343710
   KEGG R00405

2. Succinate:(acceptor) oxidoreductase, EC 1.3.5.1, 1.3.99.1
   H(+) + succinate(2-) + FAD <=> H(+) + FADH2 + fumarate(2-)  (intracellular)
   Genes: LOC4342350 or LOC4344541 or LOC4346890
   KEGG R00408

3. (S)-malate hydro-lyase (fumarate-forming), EC 4.2.1.2
   H2O + fumarate(2-) <=> (S)-malate  (intracellular)
   Genes: LOC4332774
   KEGG R01082

4. (S)-malate:NAD+ oxidoreductase, EC 1.1.1.299, 1.1.1.37, 1.1.1.38
   H(+) + NADH(2-) + oxaloacetate <=> NAD(+) + (S)-malate  (intracellular)
   Genes: LOC4326249 or LOC4327423 or LOC4334274 or LOC4336595 or LOC4339682 or LOC4343993 or LOC4345657 or LOC4348905 or LOC4352871
   KEGG R00342

5. (S)-3-Hydroxybutanoyl-CoA:NAD+ oxidoreductase, EC 1.1.1.157, 1.1.1.211, 1.1.1.35
   H(+) + NADH(2-) + acetoacetyl-CoA(4-) <=> (S)-3-hydroxybutanoyl-CoA(4-) + NAD(+)  (intracellular)
   Genes: LOC4326503 or LOC4328997 or LOC4325632
   KEGG R01975

6. (S)-3-Hydroxybutanoyl-CoA hydro-lyase, EC 4.2.1.-, 4.2.1.116, 4.2.1.17, 4.2.1.55
   H2O + crotonoyl-CoA(4-) <=> (S)-3-hydroxybutanoyl-CoA(4-)  (intracellular)
   Genes: LOC4326503 or LOC4328997
   KEGG R03026

7. 5-methyltetrahydrofolate:NAD+ oxidoreductase, EC 1.5.1.20
   H(+) + NADH(2-) + (6R)-5,10-methylenetetrahydrofolate <=> 5-methyltetrahydrofolate(2-) + NAD(+)  (intracellular)
   Genes: LOC4334554
   KEGG R07168

8. isocitrate hydro-lyase (cis-aconitate-forming), EC 4.2.1.3
   H2O + cis-aconitate(3-) <=> isocitrate(3-)  (intracellular)
   Genes: LOC4331547 or LOC4340833
   KEGG R01900

9. Isocitrate:NADP+ oxidoreductase (decarboxylating), EC 1.1.1.42
   CO(2) + 2-oxoglutarate + NADPH <=> NADP(+) + isocitrate(3-)  (intracellular)
   Genes: LOC4324176 or LOC4327213 or LOC4336353 or LOC4339674 or LOC4324442 or LOC4329858 or LOC4336169
   KEGG R00267

10. 3-oxopropanoate:NADP+ oxidoreductase (CoA-malonylating), EC 1.2.1.-, 1.2.1.18, 1.2.1.75
   H(+) + malonyl-CoA(5-) + NADPH <=> CoA + 3-oxopropanoate + NADP(+)  (intracellular)
   Genes: LOC4342610
   KEGG R00740

11. citrate hydro-lyase (cis-aconitate-forming), EC 4.2.1.3, 4.2.1.4
   H2O + cis-aconitate(3-) <=> citrate  (intracellular)
   Genes: LOC4331547 or LOC4340833
   KEGG R01325

12. acetyl-CoA:oxaloacetate C-acetyltransferase [(pro-S)-carboxymethyl-forming, ADP-phosphorylating], EC 2.3.3.8, 4.1.3.6
   CoA + citrate + ATP <=> acetyl-CoA(4-) + oxaloacetate + ADP + phosphate  (intracellular)
   Genes: LOC4325777 or LOC4352549 or LOC4328598 or LOC4328812 or LOC4350660
   KEGG R00352

13. Acetate:CoA ligase (AMP-forming), EC 6.2.1.1
   diphosphate(3-) + AMP + acetyl-CoA(4-) <=> CoA + acetate + ATP  (intracellular)
   Genes: LOC4329518 or LOC4335745
   KEGG R00235

14. Acetyl-CoA:acetyl-CoA C-acetyltransferase, EC 2.3.1.16, 2.3.1.9
   CoA + acetoacetyl-CoA(4-) <=> 2 acetyl-CoA(4-)  (intracellular)
   Genes: LOC4326136 or LOC4346520
   KEGG R00238

15. pyruvate:ferredoxin 2-oxidoreductase (CoA-acetylating), EC 1.2.7.-, 1.2.7.1
   H(+) + CO(2) + reduced ferredoxin + acetyl-CoA(4-) <=> CoA + oxidized ferredoxin + pyruvate  (intracellular)
   Genes: LOC4326849 or LOC4326980 or LOC4328010 or LOC4330673 or LOC4333564 or LOC4334968 or LOC4337862 or LOC4339859 or LOC4340640 or LOC4341113 or LOC4343003 or LOC4346159 or LOC4347531 or LOC4351678 or LOC4352803
   KEGG R01196

16. 2-oxoglutarate:ferredoxin oxidoreductase (decarboxylating), EC 1.2.7.3
   2 H(+) + CO(2) + 2 reduced ferredoxin + succinyl-CoA(5-) <=> CoA + 2 oxidized ferredoxin + 2-oxoglutarate  (intracellular)
   Genes: LOC4326849 or LOC4326980 or LOC4335673 or LOC4335689 or LOC4337862 or LOC4344403
   KEGG R01197

17. ATP:pyruvate,phosphate phosphotransferase, EC 2.7.9.1
   pyruvate + ATP + phosphate <=> H(+) + diphosphate(3-) + AMP + phosphoenolpyruvate  (intracellular)
   Genes: LOC4333181 or LOC4338750
   KEGG R00206

18. phosphate:oxaloacetate carboxy-lyase (adding phosphate;phosphoenolpyruvate-forming), EC 4.1.1.31
   H(+) + oxaloacetate + phosphate <=> CO(2) + H2O + phosphoenolpyruvate  (intracellular)
   Genes: LOC4325309 or LOC4325531 or LOC4326138 or LOC4328859 or LOC4345387 or LOC4346699 or LOC4332293 or LOC4348268
   KEGG R00345

19. ATP:pyruvate,water phosphotransferase, EC 2.7.9.2
   H2O + pyruvate + ATP <=> 2 H(+) + AMP + phosphoenolpyruvate + phosphate  (intracellular)
   Genes: LOC4324263 or LOC4327173 or LOC4333694 or LOC4337406 or LOC4342564 or LOC4349454 or LOC4349774 or LOC4351493
   KEGG R00199

20. Formate:tetrahydrofolate ligase (ADP-forming), EC 3.5.4.9, 6.3.4.3
   ATP + formate + (6S)-5,6,7,8-tetrahydrofolate <=> 10-formyltetrahydrofolate(2-) + ADP + phosphate  (intracellular)
   Genes: LOC4347204 or LOC4338261 or LOC4344931 or LOC4345953
   KEGG R00943

21. 3-Hydroxypropionyl-CoA hydro-lyase, EC 4.2.1.116, 4.2.1.17
   H2O + acryloyl-CoA(4-) <=> 3-hydroxypropanoyl-CoA(4-)  (intracellular)
   Genes: LOC4326503 or LOC4328997
   KEGG R03045

Subsystem: Carbon fixation pathways in prokaryotes